Tetrahydrofolate interconversion in Clostridium niameyense

Class: One-carbon metabolism. Proteins placed by automatic annotation (unreviewed entries).

Member: glycine hydroxymethyltransferase (EC 2.1.2.1). Genes: glyA (FDF74_01855, A0A6M0R707)
  (6R)-5,10-methylene-5,6,7,8-tetrahydrofolate + glycine + H2O = (6S)-5,6,7,8-tetrahydrofolate + L-serine [RHEA:15481]
Member: methylenetetrahydrofolate reductase (NADH) (EC 1.5.1.54); methylenetetrahydrofolate reductase [NAD(P)H] (EC 1.5.1.20). Genes: metF (FDF74_07435, A0A6M0R9X9)
  (6S)-5-methyl-5,6,7,8-tetrahydrofolate + NAD(+) = (6R)-5,10-methylene-5,6,7,8-tetrahydrofolate + NADH + H(+) [RHEA:19821]
Member: formate--tetrahydrofolate ligase (EC 6.3.4.3). Genes: fhs (FDF74_12535, A0A6M0RCT9)
  (6S)-5,6,7,8-tetrahydrofolate + formate + ATP = (6R)-10-formyltetrahydrofolate + ADP + phosphate [RHEA:20221]
Member: methenyltetrahydrofolate cyclohydrolase (EC 3.5.4.9); methylenetetrahydrofolate dehydrogenase (NADP(+)) (EC 1.5.1.5). Genes: folD (FDF74_06665, A0A6M0R9F1)
  (6R)-5,10-methenyltetrahydrofolate + H2O = (6R)-10-formyltetrahydrofolate + H(+) [RHEA:23700]
  (6R)-5,10-methylene-5,6,7,8-tetrahydrofolate + NADP(+) = (6R)-5,10-methenyltetrahydrofolate + NADPH [RHEA:22812]
